Gluconeogenesis in Hypsizygus marmoreus

Class: Carbohydrate biosynthesis. Proteins placed by automatic annotation (unreviewed entries).

Member: triose-phosphate isomerase (EC 5.3.1.1). Genes: TPI (Hypma_006085, A0A369JYY6)
  D-glyceraldehyde 3-phosphate = dihydroxyacetone phosphate [RHEA:18585]
Member: phosphoenolpyruvate carboxykinase (ATP) (EC 4.1.1.49). Genes: PCK1_1 (Hypma_008025, A0A369JZP7), PCK1_0 (Hypma_002245, A0A369K3F1)
  oxaloacetate + ATP = phosphoenolpyruvate + ADP + CO2 [RHEA:18617]
Member: pyruvate carboxylase (EC 6.4.1.1). Genes: pyc_0 (Hypma_011962, A0A369JKD9)
  hydrogencarbonate + pyruvate + ATP = oxaloacetate + ADP + phosphate + H(+) [RHEA:20844]
